Gut microbiome atlas model msp_1716: Transport
Organism: unclassified Roseburia (metagenomic species pangenome msp_1716)
156 reactions.
The model file names no subsystems; reactions are grouped by the subsystem or pathway that their identifiers have in BiGG, VMH, KEGG or MetaCyc, so a group may be only a fragment of its pathway.

reaction | equation | compartment | EC | gene rule | PMID
t_Cl | Cl- [boundary] <=> Cl- [cytosol] | several | - | - | -
t_Sulfate | Sulfate [boundary] <=> Sulfate [cytosol] | several | - | - | -
t_Cu2+ | Cu2+ [boundary] <=> Cu2+ [cytosol] | several | - | - | -
t_Mg | Mg [boundary] <=> Mg [cytosol] | several | - | - | -
t_Ca2+ | Ca2+ [boundary] <=> Ca2+ [cytosol] | several | - | - | -
t_NH3 | NH3 [boundary] <=> NH3 [cytosol] | several | - | - | -
t_H2O | H2O [boundary] <=> H2O [cytosol] | several | - | - | -
t_Biomass | Biomass [boundary] <=> Biomass [cytosol] | several | - | - | -
t_Butyrate | Butyrate [boundary] <=> Butyrate [cytosol] | several | - | - | -
t_D-Lactate | D-Lactate [boundary] <=> D-Lactate [cytosol] | several | - | - | -
t_Ethanol | Ethanol [boundary] <=> Ethanol [cytosol] | several | - | - | -
t_Formate | Formate [boundary] <=> Formate [cytosol] | several | - | - | -
t_H2 | H2 [boundary] <=> H2 [cytosol] | several | - | - | -
t_L-Lactate | L-Lactate [boundary] <=> L-Lactate [cytosol] | several | - | - | -
t_Nitrite | Nitrite [boundary] <=> Nitrite [cytosol] | several | - | - | -
t_Phosphate | Phosphate [boundary] <=> Phosphate [cytosol] | several | - | - | -
t_Propionate | Propionate [boundary] <=> Propionate [cytosol] | several | - | - | -
t_O2 | O2 [boundary] <=> O2 [cytosol] | several | - | - | -
t_D-Glucose | D-Glucose [boundary] <=> D-Glucose [cytosol] | several | - | - | -
t_CO2 | CO2 [boundary] <=> CO2 [cytosol] | several | - | - | -
t_Acetate | Acetate [boundary] <=> Acetate [cytosol] | several | - | - | -
t_Succinate | Succinate [boundary] <=> Succinate [cytosol] | several | - | - | -
t_(S,S)-2,3-Butanediol | (S,S)-2,3-Butanediol [boundary] <=> (S,S)-2,3-Butanediol [cytosol] | several | - | - | -
t_BDOH | BDOH [boundary] <=> BDOH [cytosol] | several | - | - | -
t_H2S | H2S [boundary] <=> H2S [cytosol] | several | - | - | -
t_Fe2 | Fe2+ [boundary] <=> Fe2+ [cytosol] | several | - | - | -
t_fe3 | fe3 [boundary] <=> fe3 [cytosol] | several | - | - | -
t_Acetaldehyde | Acetaldehyde [boundary] <=> Acetaldehyde [cytosol] | several | - | - | -
t_Adenosine | Adenosine [boundary] <=> Adenosine [cytosol] | several | - | - | -
t_AMP | AMP [boundary] <=> AMP [cytosol] | several | - | - | -
t_Amylotriose | Amylotriose [boundary] <=> Amylotriose [cytosol] | several | - | - | -
t_BIOT | BIOT [boundary] <=> BIOT [cytosol] | several | - | - | -
t_Choline | Choline [boundary] <=> Choline [cytosol] | several | - | - | -
t_Cytidine | Cytidine [boundary] <=> Cytidine [cytosol] | several | - | - | -
t_Cytosine | Cytosine [boundary] <=> Cytosine [cytosol] | several | - | - | -
t_DAlanine | D-Alanine [boundary] <=> D-Alanine [cytosol] | several | - | - | -
t_Deoxyadenosine | Deoxyadenosine [boundary] <=> Deoxyadenosine [cytosol] | several | - | - | -
t_Deoxyguanosine | Deoxyguanosine [boundary] <=> Deoxyguanosine [cytosol] | several | - | - | -
t_Deoxyinosine | Deoxyinosine [boundary] <=> Deoxyinosine [cytosol] | several | - | - | -
t_Deoxyuridine | Deoxyuridine [boundary] <=> Deoxyuridine [cytosol] | several | - | - | -
t_DRibose | D-Ribose [boundary] <=> D-Ribose [cytosol] | several | - | - | -
t_DSerine | D-Serine [boundary] <=> D-Serine [cytosol] | several | - | - | -
t_GLUM | GLUM [boundary] <=> GLUM [cytosol] | several | - | - | -
t_Glycerol | Glycerol [boundary] <=> Glycerol [cytosol] | several | - | - | -
t_GSH | GSH [boundary] <=> GSH [cytosol] | several | - | - | -
t_Guanine | Guanine [boundary] <=> Guanine [cytosol] | several | - | - | -
t_H2S2O3 | H2S2O3 [boundary] <=> H2S2O3 [cytosol] | several | - | - | -
t_Heme | Heme [boundary] <=> Heme [cytosol] | several | - | - | -
t_Homocysteine | Homocysteine [boundary] <=> Homocysteine [cytosol] | several | - | - | -
t_HYXN | HYXN [boundary] <=> HYXN [cytosol] | several | - | - | -
t_Inosine | Inosine [boundary] <=> Inosine [cytosol] | several | - | - | -
t_LACT | LACT [boundary] <=> LACT [cytosol] | several | - | - | -
t_LAlanine | L-Alanine [boundary] <=> L-Alanine [cytosol] | several | - | - | -
t_LArabinose | L-Arabinose [boundary] <=> L-Arabinose [cytosol] | several | - | - | -
t_LArginine | L-Arginine [boundary] <=> L-Arginine [cytosol] | several | - | - | -
t_LAsparagine | L-Asparagine [boundary] <=> L-Asparagine [cytosol] | several | - | - | -
t_LAspartate | L-Aspartate [boundary] <=> L-Aspartate [cytosol] | several | - | - | -
t_LCysteine | L-Cysteine [boundary] <=> L-Cysteine [cytosol] | several | - | - | -
t_LGlutamate | L-Glutamate [boundary] <=> L-Glutamate [cytosol] | several | - | - | -
t_LGlutamine | L-Glutamine [boundary] <=> L-Glutamine [cytosol] | several | - | - | -
t_LHistidine | L-Histidine [boundary] <=> L-Histidine [cytosol] | several | - | - | -
t_LInositol | L-Inositol [boundary] <=> L-Inositol [cytosol] | several | - | - | -
t_LIsoleucine | L-Isoleucine [boundary] <=> L-Isoleucine [cytosol] | several | - | - | -
t_LLeucine | L-Leucine [boundary] <=> L-Leucine [cytosol] | several | - | - | -
t_LLysine | L-Lysine [boundary] <=> L-Lysine [cytosol] | several | - | - | -
t_LMethionine | L-Methionine [boundary] <=> L-Methionine [cytosol] | several | - | - | -
t_LPhenylalanine | L-Phenylalanine [boundary] <=> L-Phenylalanine [cytosol] | several | - | - | -
t_LThreonine | L-Threonine [boundary] <=> L-Threonine [cytosol] | several | - | - | -
t_LTryptophan | L-Tryptophan [boundary] <=> L-Tryptophan [cytosol] | several | - | - | -
t_LTyrosine | L-Tyrosine [boundary] <=> L-Tyrosine [cytosol] | several | - | - | -
t_LValine | L-Valine [boundary] <=> L-Valine [cytosol] | several | - | - | -
t_Maltose | Maltose [boundary] <=> Maltose [cytosol] | several | - | - | -
t_Niacin | Niacin [boundary] <=> Niacin [cytosol] | several | - | - | -
t_Ornithine | Ornithine [boundary] <=> Ornithine [cytosol] | several | - | - | -
t_PPi | PPi [boundary] <=> PPi [cytosol] | several | - | - | -
t_Pyridoxol | Pyridoxol [boundary] <=> Pyridoxol [cytosol] | several | - | - | -
t_XAN | XAN [boundary] <=> XAN [cytosol] | several | - | - | -
t_1,3Propanediol | 1,3-Propanediol [boundary] <=> 1,3-Propanediol [cytosol] | several | - | - | -
t_5Deoxyadenosine | 5'-Deoxyadenosine [boundary] <=> 5'-Deoxyadenosine [cytosol] | several | - | - | -
t_Acetoacetate | Acetoacetate [boundary] <=> Acetoacetate [cytosol] | several | - | - | -
t_Calomide | Calomide [boundary] <=> Calomide [cytosol] | several | - | - | -
t_Cbl | Cbl [boundary] <=> Cbl [cytosol] | several | - | - | -
t_Citrate | Citrate [boundary] <=> Citrate [cytosol] | several | - | - | -
t_CysGly | Cys-Gly [boundary] <=> Cys-Gly [cytosol] | several | - | - | -
t_Glycine | Glycine [boundary] <=> Glycine [cytosol] | several | - | - | -
t_Glycolaldehyde | Glycolaldehyde [boundary] <=> Glycolaldehyde [cytosol] | several | - | - | -
t_LProline | L-Proline [boundary] <=> L-Proline [cytosol] | several | - | - | -
t_Maltohexaose | Maltohexaose [boundary] <=> Maltohexaose [cytosol] | several | - | - | -
t_Methanol | Methanol [boundary] <=> Methanol [cytosol] | several | - | - | -
t_NAcetylDglucosamine | N-Acetyl-D-glucosamine [boundary] <=> N-Acetyl-D-glucosamine [cytosol] | several | - | - | -
t_PM | PM [boundary] <=> PM [cytosol] | several | - | - | -
t_Putrescine | Putrescine [boundary] <=> Putrescine [cytosol] | several | - | - | -
t_Pyridoxal | Pyridoxal [boundary] <=> Pyridoxal [cytosol] | several | - | - | -
t_Riboflavin | Riboflavin [boundary] <=> Riboflavin [cytosol] | several | - | - | -
t_Sorbitol | Sorbitol [boundary] <=> Sorbitol [cytosol] | several | - | - | -
t_Spermidine | Spermidine [boundary] <=> Spermidine [cytosol] | several | - | - | -
t_Sucrose | Sucrose [boundary] <=> Sucrose [cytosol] | several | - | - | -
t_Taurine | Taurine [boundary] <=> Taurine [cytosol] | several | - | - | -
t_Thiamin | Thiamin [boundary] <=> Thiamin [cytosol] | several | - | - | -
t_TRHL | TRHL [boundary] <=> TRHL [cytosol] | several | - | - | -
t_Uracil | Uracil [boundary] <=> Uracil [cytosol] | several | - | - | -
t_Uridine | Uridine [boundary] <=> Uridine [cytosol] | several | - | - | -
t_Mn2+ | Mn2+ [boundary] <=> Mn2+ [cytosol] | several | - | - | -
t_Formaldehyde | Formaldehyde [boundary] <=> Formaldehyde [cytosol] | several | - | - | -
t_Fumarate | Fumarate [boundary] <=> Fumarate [cytosol] | several | - | - | -
t_Adenine | Adenine [boundary] <=> Adenine [cytosol] | several | - | - | -
t_Nicotinamide | Nicotinamide [boundary] <=> Nicotinamide [cytosol] | several | - | - | -
t_Co2+ | Co2+ [boundary] <=> Co2+ [cytosol] | several | - | - | -
t_D-Glutamate | D-Glutamate [boundary] <=> D-Glutamate [cytosol] | several | - | - | -
t_Chorismate | Chorismate [boundary] <=> Chorismate [cytosol] | several | - | - | -
t_Folate | Folate [boundary] <=> Folate [cytosol] | several | - | - | -
t_N-Acetyl-D-mannosamine | N-Acetyl-D-mannosamine [boundary] <=> N-Acetyl-D-mannosamine [cytosol] | several | - | - | -
t_Siroheme | Siroheme [boundary] <=> Siroheme [cytosol] | several | - | - | -
t_Menaquinone 7 | Menaquinone 7 [boundary] <=> Menaquinone 7 [cytosol] | several | - | - | -
NADH dehydrogenase (menaquinone-7 & 4 protons) | NADH [cytosol] + 5 H+ [cytosol] + Menaquinone 7 [cytosol] => NAD [cytosol] + mql7 [cytosol] + 4 H+ [extracellularC] | several | 1.6.5.3 | - | -
NADH dehydrogenase (Menaquinone 7 & 2 protons) | NADH [cytosol] + 3 H+ [cytosol] + Menaquinone 7 [cytosol] => NAD [cytosol] + mql7 [cytosol] + 2 H+ [extracellularC] | several | - | - | -
t_2-Demethylmenaquinone 8 | 2-Demethylmenaquinone 8 [boundary] <=> 2-Demethylmenaquinone 8 [cytosol] | several | - | - | -
NADH dehydrogenase (demethylmenaquinone-8 & 3 protons) (periplasm) | NADH [cytosol] + 2-Demethylmenaquinone 8 [cytosol] + H+ [extracellularC] => NAD [cytosol] + 2-Demethylmenaquinol 8 [cytosol] | several | 1.6.5.3 | - | -
NADH dehydrogenase (demethylmenaquinone-8 & 2.8 protons) | NADH [cytosol] + 3.8 H+ [cytosol] + 2-Demethylmenaquinone 8 [cytosol] => NAD [cytosol] + 2-Demethylmenaquinol 8 [cytosol] + 2.8 H+ [extracellularC] | several | 1.6.5.3 | - | -
t_Menaquinone 8 | Menaquinone 8 [boundary] <=> Menaquinone 8 [cytosol] | several | - | - | -
NADH dehydrogenase (menaquinone-8 & 3 protons) (periplasm) | NADH [cytosol] + 4 H+ [cytosol] + Menaquinone 8 [cytosol] => NAD [cytosol] + Menaquinol 8 [cytosol] + 3 H+ [extracellularC] | several | 1.6.5.3 | - | -
NADH dehydrogenase (menaquinone-8 & 2 protons) | NADH [cytosol] + 3 H+ [cytosol] + Menaquinone 8 [cytosol] => NAD [cytosol] + Menaquinol 8 [cytosol] + 2 H+ [extracellularC] | several | 1.6.5.3 | - | -
t_Ubiquinone-8 | Ubiquinone-8 [boundary] <=> Ubiquinone-8 [cytosol] | several | - | - | -
t_2-Oxobutyrate | 2-Oxobutyrate [boundary] <=> 2-Oxobutyrate [cytosol] | several | - | - | -
t_3MOP | 3MOP [boundary] <=> 3MOP [cytosol] | several | - | - | -
t_ABEE | ABEE [boundary] <=> ABEE [cytosol] | several | - | - | -
t_Neu5Ac | Neu5Ac [boundary] <=> Neu5Ac [cytosol] | several | - | - | -
t_Glycerol-3-phosphate | Glycerol-3-phosphate [boundary] <=> Glycerol-3-phosphate [cytosol] | several | - | - | -
t_H+ | H+ [boundary] <=> H+ [cytosol] | several | - | - | -
t_indol | indol [boundary] <=> indol [cytosol] | several | - | - | -
t_Nicotinamide ribonucleotide | Nicotinamide ribonucleotide [boundary] <=> Nicotinamide ribonucleotide [cytosol] | several | - | - | -
t_PAN | PAN [boundary] <=> PAN [cytosol] | several | - | - | -
t_Pyridoxal phosphate | Pyridoxal phosphate [boundary] <=> Pyridoxal phosphate [cytosol] | several | - | - | -
t_Zn2+ | Zn2+ [boundary] <=> Zn2+ [cytosol] | several | - | - | -
t_1,2-Diacyl-sn-glycerol dioctadecanoyl | 1,2-Diacyl-sn-glycerol dioctadecanoyl [boundary] <=> 1,2-Diacyl-sn-glycerol dioctadecanoyl [cytosol] | several | - | - | -
t_meso-2,6-Diaminopimelate | meso-2,6-Diaminopimelate [boundary] <=> meso-2,6-Diaminopimelate [cytosol] | several | - | - | -
t_L-Serine | L-Serine [boundary] <=> L-Serine [cytosol] | several | - | - | -
t_D-Fructose | D-Fructose [boundary] <=> D-Fructose [cytosol] | several | - | - | -
t_D-Mannose | D-Mannose [boundary] <=> D-Mannose [cytosol] | several | - | - | -
t_L-Rhamnose | L-Rhamnose [boundary] <=> L-Rhamnose [cytosol] | several | - | - | -
t_beta D-Galactose | beta D-Galactose [boundary] <=> beta D-Galactose [cytosol] | several | - | - | -
t_L-Fucose | L-Fucose [boundary] <=> L-Fucose [cytosol] | several | - | - | -
t_Arabinan | Arabinan [boundary] <=> Arabinan [cytosol] | several | - | - | -
t_Starch | Starch [boundary] <=> Starch [cytosol] | several | - | - | -
t_octanoate | octanoate [boundary] <=> octanoate [cytosol] | several | - | - | -
t_Melibiose | Melibiose [boundary] <=> Melibiose [cytosol] | several | - | - | -
t_Amylose | Amylose [boundary] <=> Amylose [cytosol] | several | - | - | -
t_Raffinose_Melitose | Melitose [boundary] <=> Melitose [cytosol] | several | - | - | -
t_Isovaleric_acid | Isovaleric acid [boundary] <=> Isovaleric acid [cytosol] | several | - | - | -
t_H2O2 | H2O2 [boundary] <=> H2O2 [cytosol] | several | - | - | -
NADH dehydrogenase (ubiquinone-8 & 3 protons) (periplasm) | NADH [cytosol] + 4 H+ [cytosol] + Ubiquinone-8 [cytosol] => NAD [cytosol] + Ubiquinol-8 [cytosol] + 3 H+ [extracellularC] | several | 1.6.5.3 | - | -
NADH:ubiquinone oxidoreductase | QH2 [cytosol] => Q [cytosol] + 2 H+ [extracellularC] | several | 1.6.5.3, 1.6.99.3 | - | -
NADH dehydrogenase (ubiquinone-8 & 4 protons) | NADH [cytosol] + 5 H+ [cytosol] + Ubiquinone-8 [cytosol] => NAD [cytosol] + Ubiquinol-8 [cytosol] + 4 H+ [extracellularC] | several | 1.6.5.3 | - | -
NADH dehydrogenase (methylmenaquinone-7 & 4 protons) | NADH [cytosol] + 5 H+ [cytosol] + methylmenaquinone 7 [cytosol] => NAD [cytosol] + methymenaquinol 7 [cytosol] + 4 H+ [extracellularC] | several | 1.6.5.3 | - | -
NADH dehydrogenase (ubiquinone-8 & 3.5 protons) | NADH [cytosol] + 4.5 H+ [cytosol] + Ubiquinone-8 [cytosol] => NAD [cytosol] + Ubiquinol-8 [cytosol] + 3.5 H+ [extracellularC] | several | 1.6.5.3 | - | -
t_Sulfite | Sulfite [boundary] <=> Sulfite [cytosol] | several | - | - | -